3-deoxy-D-manno-octulosonate biosynthesis in Mixta intestinalis

Class: Carbohydrate biosynthesis. Proteins placed by automatic annotation (unreviewed entries).

Sub-pathway: 3-deoxy-D-manno-octulosonate from D-ribulose 5-phosphate
Step 2 of 3: 3-deoxy-8-phosphooctulonate synthase (EC 2.5.1.55). Genes: kdsA (C7M51_01096, A0A6P1PWC6)
  D-arabinose 5-phosphate + phosphoenolpyruvate + H2O = 3-deoxy-alpha-D-manno-2-octulosonate-8-phosphate + phosphate [RHEA:14053]
Step 3 of 3: 3-deoxy-manno-octulosonate-8-phosphatase (EC 3.1.3.45). Genes: kdsC (C7M51_04024, A0A6P1Q6I5)
  3-deoxy-alpha-D-manno-2-octulosonate-8-phosphate + H2O = 3-deoxy-alpha-D-manno-oct-2-ulosonate + phosphate [RHEA:11500]
